L-histidine degradation into L-glutamate in Brevundimonas mediterranea

Class: Amino-acid degradation. Proteins placed by automatic annotation (unreviewed entries).

Sub-pathway: N-formimidoyl-L-glutamate from L-histidine
Step 1 of 3: histidine ammonia-lyase (EC 4.3.1.3). Genes: hutH (BREV_BREV_02505, A0A7Z9C6K7)
  L-histidine = trans-urocanate + NH4(+) [RHEA:21232]
Step 2 of 3: urocanate hydratase (EC 4.2.1.49). Genes: hutU (BREV_BREV_02504, A0A7Z9C6G7)
  4-imidazolone-5-propanoate = trans-urocanate + H2O [RHEA:13101]
Step 3 of 3: imidazolonepropionase (EC 3.5.2.7). Genes: hutI_2 (BREV_BREV_02500, A0A7Z8Y5Q4)
  4-imidazolone-5-propanoate + H2O = N-formimidoyl-L-glutamate [RHEA:23660]
